A KEGG organism pathway
Organism: Comamonas endophytica (Prokaryotes > Bacteria > Betaproteobacteria > Comamonas)
Projected from a reference pathway through KEGG orthologs, so not all of it need apply to this organism.

## Reaction sequence 1
(1) Acetyl-CoA + Oxaloacetate <=> Citrate. Citrate + CoA <=> Acetyl-CoA + H2O + Oxaloacetate (R00351, EC 2.3.3.1). Catalysed by citrate synthase: M9799_13320, M9799_14915, M9799_17470.
(2) Citrate <=> cis-Aconitate. Citrate <=> cis-Aconitate + H2O (R01325, EC 4.2.1.3). Catalysed by aconitate hydratase 2 / 2-methylisocitrate dehydratase: acnB (M9799_13375); aconitate hydratase A / 2-methylisocitrate dehydratase: M9799_13380.
(3) cis-Aconitate <=> Isocitrate. Isocitrate <=> cis-Aconitate + H2O (R01900, EC 4.2.1.3). Catalysed by aconitate hydratase 2 / 2-methylisocitrate dehydratase: acnB; aconitate hydratase A / 2-methylisocitrate dehydratase: M9799_13380.
(4) Isocitrate => Glyoxylate. Isocitrate <=> Succinate + Glyoxylate (R00479, EC 4.1.3.1). Catalysed by isocitrate/methylisocitrate lyase: aceA (M9799_01260).
(5) Acetyl-CoA + Glyoxylate <=> (S)-Malate. (S)-Malate + CoA <=> Acetyl-CoA + H2O + Glyoxylate (R00472, EC 2.3.3.9). Catalysed by malate synthase: M9799_09370.
(6) (S)-Malate <=> Oxaloacetate. (S)-Malate + NAD+ <=> Oxaloacetate + NADH + H+ (R00342, EC 1.1.1.37). Catalysed by malate dehydrogenase: M9799_13355.

## Reaction sequence 2 (genes listed for only part of it)
(1) Propanoyl-CoA => (S)-Methylmalonyl-CoA. ATP + Propanoyl-CoA + HCO3- <=> ADP + Orthophosphate + (S)-Methylmalonyl-CoA (R01859, EC 6.4.1.3). Catalysed by propionyl-CoA carboxylase alpha subunit: M9799_16440; propionyl-CoA carboxylase beta subunit: M9799_16445; acetyl-CoA/propionyl-CoA/long-chain acyl-CoA carboxylase, biotin carboxylase, biotin carboxyl carrier protein: M9799_01220.
(2) (S)-Methylmalonyl-CoA => (R)-Methylmalonyl-CoA. Reaction R02765. No gene is listed for this step.
(3) (R)-Methylmalonyl-CoA <=> Succinyl-CoA (R00833, EC 5.4.99.2). Catalysed by methylmalonyl-CoA mutase: scpA (M9799_16455).

## Further reactions
Acetyl-CoA => Acetoacetyl-CoA. 2 Acetyl-CoA <=> CoA + Acetoacetyl-CoA (R00238, EC 2.3.1.9). Catalysed by acetyl-CoA C-acetyltransferase: M9799_06450, M9799_08230, M9799_11880, M9799_16580.
Acetoacetyl-CoA => (R)-3-Hydroxybutanoyl-CoA. (R)-3-Hydroxybutanoyl-CoA + NADP+ <=> Acetoacetyl-CoA + NADPH + H+ (R01977, EC 1.1.1.36). Catalysed by acetoacetyl-CoA reductase: phbB (M9799_16575).
2-Phosphoglycolate => Glycolate. 2-Phosphoglycolate + H2O <=> Glycolate + Orthophosphate (R01334, EC 3.1.3.18). Catalysed by phosphoglycolate phosphatase: M9799_04395, gph (M9799_09475).
Glycolate + Oxygen <=> Glyoxylate + Hydrogen peroxide (R00475, EC 1.1.3.15). Catalysed by glycolate dehydrogenase FAD-linked subunit: M9799_09775; glycolate dehydrogenase FAD-binding subunit: glcE (M9799_07715); glycolate dehydrogenase iron-sulfur subunit: glcF (M9799_07710).
Hydrogen peroxide => Oxygen. 2 Hydrogen peroxide <=> Oxygen + 2 H2O (R00009, EC 1.11.1.6). Catalysed by catalase: M9799_00620, M9799_18525.
Glyoxylate + L-Glutamate => 2-Oxoglutarate + Glycine. Glycine + 2-Oxoglutarate <=> Glyoxylate + L-Glutamate (R00372, EC 2.6.1.-). Catalysed by 2-aminoadipate transaminase: M9799_01930, M9799_06825.
Glyoxylate => Glycine. L-Alanine + Glyoxylate <=> Pyruvate + Glycine (R00369, EC 2.6.1.-). Catalysed by 2-aminoadipate transaminase: M9799_01930, M9799_06825.
Glycine => L-Serine. 5,10-Methylenetetrahydrofolate + Glycine + H2O <=> Tetrahydrofolate + L-Serine (R00945, EC 2.1.2.1). Catalysed by glycine hydroxymethyltransferase: M9799_02905.
Hydroxypyruvate => D-Glycerate. D-Glycerate + NAD+ <=> Hydroxypyruvate + NADH + H+ (R01388, EC 1.1.1.29). Catalysed by glycerate dehydrogenase: M9799_19640.
Glycine => Ammonia. Glycine + Tetrahydrofolate + NAD+ <=> 5,10-Methylenetetrahydrofolate + Ammonia + CO2 + NADH + H+ (R01221, EC 1.4.1.27). Catalysed by glycine cleavage system P protein (glycine dehydrogenase): gcvP (M9799_00675); dihydrolipoyl dehydrogenase: lpdA (M9799_15735), M9799_15970, lpdA (M9799_16220); glycine cleavage system T protein (aminomethyltransferase): gcvT (M9799_00665); glycine cleavage system H protein: gcvH (M9799_00670).
Formate <=> CO2. Formate + NAD+ <=> H+ + CO2 + NADH (R00519, EC 1.17.1.9). Catalysed by formate dehydrogenase major subunit: fdnG (M9799_15715); formate dehydrogenase iron-sulfur subunit: fdxH (M9799_15710); formate dehydrogenase subunit gamma: M9799_15705.
Glycolate => Glyoxylate. Glycolate + Acceptor <=> Glyoxylate + Reduced acceptor (R00476, EC 1.1.99.14). Catalysed by glycolate dehydrogenase FAD-linked subunit: M9799_09775; glycolate dehydrogenase FAD-binding subunit: glcE; glycolate dehydrogenase iron-sulfur subunit: glcF.
Glycolate <=> Glyoxylate. Glycolate + NAD+ <=> Glyoxylate + NADH + H+ (R00717, EC 1.1.1.29). Catalysed by glycerate dehydrogenase: M9799_19640.
L-Glutamate => L-Glutamine. ATP + L-Glutamate + Ammonia <=> ADP + Orthophosphate + L-Glutamine (R00253, EC 6.3.1.2). Catalysed by glutamine synthetase: glnA (M9799_03280), M9799_07585.
D-Glycerate <=> 2-Hydroxy-3-oxopropanoate. D-Glycerate + NAD+ <=> 2-Hydroxy-3-oxopropanoate + NADH + H+ (R01745, EC 1.1.1.60). Catalysed by 2-hydroxy-3-oxopropionate reductase: M9799_04545.
D-Glycerate <=> 2-Hydroxy-3-oxopropanoate. D-Glycerate + NADP+ <=> 2-Hydroxy-3-oxopropanoate + NADPH + H+ (R01747, EC 1.1.1.60). Catalysed by 2-hydroxy-3-oxopropionate reductase: M9799_04545.
D-Glycerate => 2-Phospho-D-glycerate. D-Glycerate + ATP <=> 2-Phospho-D-glycerate + ADP (R08572, EC 2.7.1.165). Catalysed by glycerate 2-kinase: M9799_12475.
Acetate => Acetyl-CoA. ATP + Acetate + CoA <=> AMP + Diphosphate + Acetyl-CoA (R00235, EC 6.2.1.1). Catalysed by acetyl-CoA synthetase: acs (M9799_00140), acs (M9799_02100).
4-Hydroxy-2-oxoglutarate <=> Pyruvate + Glyoxylate (R00470, EC 4.1.3.42). Catalysed by 2-dehydro-3-deoxyphosphogluconate aldolase / (4S)-4-hydroxy-2-oxoglutarate aldolase: eda (M9799_17410).
N-Formylderivatives => Formate. 10-Formyltetrahydrofolate + H2O <=> Formate + Tetrahydrofolate (R00944, EC 3.5.1.10). Catalysed by formyltetrahydrofolate deformylase: purU (M9799_09790).
N-Formylderivatives => Formate. L-Formylkynurenine + H2O <=> Formate + L-Kynurenine (R01959, EC 3.5.1.9). Catalysed by arylformamidase: kynB (M9799_12665).

## Other genes on the map
M9799_06395: glyoxylate/hydroxypyruvate reductase
M9799_13450: glyoxylate/hydroxypyruvate reductase
M9799_13590: glyoxylate/hydroxypyruvate reductase
M9799_17405: glyoxylate/hydroxypyruvate reductase

This pathway is Glyoxylate and dicarboxylate metabolism - Comamonas endophytica.
KEGG pathway cenp00630
Class: Metabolism > Carbohydrate metabolism

## Modules complete in this genome
Glyoxylate cycle (M00012)
Glycine cleavage system (M00621)
